# Renal cell carcinoma - Nyctereutes procyonoides (raccoon dog)
KEGG pathway npo05211
Organism: Nyctereutes procyonoides (raccoon dog) (Eukaryotes > Animals > Mammals > Carnivora)
Projected from a reference pathway through KEGG orthologs, so not all of it need apply to this organism.
Class: Human Diseases > Cancer: specific types

Renal cell cancer (RCC) accounts for ~3% of human malignancies and its incidence appears to be rising. Although most cases of RCC seem to occur sporadically, an inherited predisposition to renal cancer accounts for 1-4% of cases. RCC is not a single disease, it has several morphological subtypes. Conventional RCC (clear cell RCC) accounts for ~80% of cases, followed by papillary RCC (10-15%), chromophobe RCC (5%), and collecting duct RCC (<1%). Genes potentially involved in sporadic neoplasms of each particular type are VHL, MET, BHD, and FH respectively. In the absence of VHL, hypoxia-inducible factor alpha (HIF-alpha) accumulates, leading to production of several growth factors, including vascular endothelial growth factor and platelet-derived growth factor. Activated MET mediates a number of biological effects including motility, invasion of extracellular matrix, cellular transformation, prevention of apoptosis and metastasis formation. Loss of functional FH leads to accumulation of fumarate in the cell, triggering inhibition of HPH and preventing targeted pVHL-mediated degradation of HIF-alpha. BHD mutations cause the Birt-Hogg-Dube syndrome and its associated chromophobe, hybrid oncocytic, and conventional (clear cell) RCC.

## Interactions and regulation (reference wiring, genes placed by orthology)
  Key: -> activation, -| inhibition, => induced expression, =| repressed expression, --- binding, -+- dissociation, ..> indirect effect, -/- lost interaction, ... state change.
  EP300/CREBBP --- HIF1A/EPAS1
  HIF1A/EPAS1 => SLC2A1; VEGFA; TGFB1/TGFB2/TGFB3; PDGFB; TGFA
  EGLN1/EGLN3/EGLN2 -> HIF1A/EPAS1
  ARNT/ARNT2 --- HIF1A/EPAS1
  HGF -> MET
  MET -> GAB1 (phosphorylation)
  MET -> GRB2
  GRB2 -> SOS2/SOS1
  GAB1 -> PIK3CD group (PIK3CD, PIK3CA, PIK3CB, PIK3R1, PIK3R3, PIK3R2); CRKL/CRK; PTPN11/129497322 [PTPN11]; GRB2
  PTPN11/129497322 [PTPN11] ..> MAPK1/MAPK3/129502349 [ERK]
  MAPK1/MAPK3/129502349 [ERK] -> ETS1; JUN (phosphorylation)
  CRKL/CRK -> RAPGEF1
  RAPGEF1 -> RAP1A/RAP1B
  PIK3CD group ..> AKT1 group (AKT1, AKT2, AKT3, 129514778 [AKT], 129517633 [AKT])
  AKT1 group -| BAD
  BRAF/RAF1/ARAF -> MAP2K1/MAP2K2 (phosphorylation)
  MAP2K1/MAP2K2 -> MAPK1/MAPK3/129502349 [ERK] (phosphorylation)
  RAC1 -> PAK1 group (PAK1, PAK2, PAK3, PAK4, PAK5, PAK6)
  CDC42/129520729 [CDC42] -> PAK1 group
  Fumarate -| EGLN1/EGLN3/EGLN2

## Genes
  PIK3CD (129496789): phosphatidylinositol 4,5-bisphosphate 3-kinase catalytic subunit delta isoform isoform X1 [K00922; EC 2.7.1.153]
  PIK3CA (129498637): phosphatidylinositol 4,5-bisphosphate 3-kinase catalytic subunit alpha isoform [K00922; EC 2.7.1.153]
  PIK3CB (129507069): phosphatidylinositol 4,5-bisphosphate 3-kinase catalytic subunit beta isoform [K00922; EC 2.7.1.153]
  FH (129508830): fumarate hydratase, mitochondrial [K01679; EC 4.2.1.2]
  BAD (129503119): bcl2-associated agonist of cell death [K02158]
  PIK3R1 (129513452): phosphatidylinositol 3-kinase regulatory subunit alpha isoform X1 [K02649]
  PIK3R3 (129520803): phosphatidylinositol 3-kinase regulatory subunit gamma isoform X1 [K02649]
  PIK3R2 (129522073): phosphatidylinositol 3-kinase regulatory subunit beta [K02649]
  ETS1 (129497565): C-ets-1 [K02678]
  HRAS (129494224): GTPase HRas isoform X1 [K02833]
  SOS2 (129496132): son of sevenless homolog 2 [K03099]
  SOS1 (129510881): son of sevenless homolog 1 isoform X1 [K03099]
  RBX1 (129511746): E3 ubiquitin-protein ligase RBX1 isoform X1 [K03868; EC 2.3.2.32]
  CUL2 (129499035): cullin-2 [K03870]
  VHL (129522556): von Hippel-Lindau disease tumor suppressor [K03871]
  129500523: elongin-C-like [K03872]
  ELOC (129505368): elongin-C [K03872]
  ELOB (129519177): elongin-B [K03873]
  RAP1A (129501387): ras-related protein Rap-1A [K04353]
  GRB2 (129511906): growth factor receptor-bound protein 2 [K04364]
  BRAF (129515848): serine/threonine-protein kinase B-raf isoform X1 [K04365; EC 2.7.11.1]
  RAF1 (129522592): RAF proto-oncogene serine/threonine-protein kinase isoform X1 [K04366; EC 2.7.11.1]
  MAP2K1 (129506345): dual specificity mitogen-activated protein kinase kinase 1 [K04368; EC 2.7.12.2]
  MAP2K2 (129522322): dual specificity mitogen-activated protein kinase kinase 2 [K04369; EC 2.7.12.2]
  129502349: mitogen-activated protein kinase 1/3 [K04371; EC 2.7.11.24]
  MAPK1 (129507918): mitogen-activated protein kinase 1 [K04371; EC 2.7.11.24]
  MAPK3 (129519082): mitogen-activated protein kinase 3 [K04371; EC 2.7.11.24]
  RAC1 (129519689): ras-related C3 botulinum toxin substrate 1 isoform X1 [K04392]
  CDC42 (129514007): cell division control protein 42 homolog isoform X1 [K04393]
  129520729: cell division control protein 42 homolog [K04393]
  PAK1 (129506775): serine/threonine-protein kinase PAK 1 [K04409; EC 2.7.11.1]
  PAK2 (129503793): serine/threonine-protein kinase PAK 2 [K04410; EC 2.7.11.1]
  CRKL (129508118): crk-like protein [K04438]
  CRK (129513703): adapter molecule crk isoform X1 [K04438]
  JUN (129497811): transcription factor Jun [K04448]
  AKT1 (129495892): RAC-alpha serine/threonine-protein kinase [K04456; EC 2.7.11.1]
  AKT2 (129499851): RAC-beta serine/threonine-protein kinase isoform X1 [K04456; EC 2.7.11.1]
  AKT3 (129508823): RAC-gamma serine/threonine-protein kinase [K04456; EC 2.7.11.1]
  129514778: RAC serine/threonine-protein kinase [K04456; EC 2.7.11.1]
  129517633: RAC serine/threonine-protein kinase [K04456; EC 2.7.11.1]
  EP300 (129511409): histone acetyltransferase p300 isoform X1 [K04498; EC 2.3.1.48]
  CREBBP (129520280): CREB-binding protein isoform X1 [K04498; EC 2.3.1.48]
  MET (129502777): LOW QUALITY PROTEIN: hepatocyte growth factor receptor [K05099; EC 2.7.10.1]
  VEGFA (129512852): vascular endothelial growth factor A [K05448]
  HGF (129494407): hepatocyte growth factor isoform X1 [K05460]
  PAK3 (129517725): serine/threonine-protein kinase PAK 3 isoform X1 [K05733; EC 2.7.11.1]
  PAK4 (129499847): serine/threonine-protein kinase PAK 4 [K05734; EC 2.7.11.1]
  PAK6 (129504229): serine/threonine-protein kinase PAK 6 isoform X1 [K05735; EC 2.7.11.1]
  PAK5 (129496131): serine/threonine-protein kinase PAK 5 [K05736; EC 2.7.11.1]
  RAPGEF1 (129504730): Rap guanine nucleotide exchange factor 1 [K06277]
  CDKN1A (129512989): cyclin-dependent kinase inhibitor 1 [K06625]
  129497322: tyrosine-protein phosphatase non-receptor type 11-like [K07293; EC 3.1.3.48]
  PTPN11 (129507762): tyrosine-protein phosphatase non-receptor type 11 [K07293; EC 3.1.3.48]
  SLC2A1 (129520456): solute carrier family 2, facilitated glucose transporter member 1 [K07299]
  KRAS (129505561): GTPase KRas isoform X1 [K07827]
  NRAS (129501466): GTPase NRas [K07828]
  RAP1B (129511430): ras-related protein Rap-1b [K07836]
  HIF1A (129496195): hypoxia-inducible factor 1-alpha [K08268]
  TGFA (129511504): protransforming growth factor alpha [K08774]
  ARAF (129518309): serine/threonine-protein kinase A-Raf [K08845; EC 2.7.11.1]
  EPAS1 (129511375): endothelial PAS domain-containing protein 1 [K09095]
  ARNT (129501302): aryl hydrocarbon receptor nuclear translocator [K09097]
  TFE3 (129518782): transcription factor E3 [K09105]
  EGLN1 (129499205): hypoxia-inducible factor prolyl hydroxylase [K09592; EC 1.14.11.29]
  EGLN3 (129499491): hypoxia-inducible factor prolyl hydroxylase [K09592; EC 1.14.11.29]
  EGLN2 (129500639): hypoxia-inducible factor prolyl hydroxylase [K09592; EC 1.14.11.29]
  GAB1 (129504382): GRB2-associated-binding protein 1 isoform X1 [K09593]
  FLCN (129497292): folliculin [K09594]
  PRCC (129508683): proline-rich protein PRCC [K13105]
  TGFB1 (129500810): transforming growth factor beta-1 proprotein isoform X1 [K13375]
  TGFB2 (129515208): transforming growth factor beta-2 proprotein isoform X1 [K13376]
  TGFB3 (129496088): transforming growth factor beta-3 proprotein [K13377]
  ARNT2 (129510321): aryl hydrocarbon receptor nuclear translocator 2 [K15589]
  PDGFB (129512083): platelet-derived growth factor subunit B isoform X1 [K17386]
